Exchange and demand reactions in Xylanimonas cellulosilytica DSM 15894
Subsystem of EMBL GEMs Xylanimonas cellulosilytica DSM 15894, a genome-scale metabolic model of Xylanimonas cellulosilytica DSM 15894. It holds 121 reactions.

Boundary reactions, extracellular space, both ways: H2O; Meso-2,6-Diaminoheptanedioate; H+; 2-Phosphoglycolate; 4-Aminobenzoate; L-Alanine; Chloride; L-Arabinose; L Arabinitol; 4-Aminobutanoate; Acetoacetate; Acetaldehyde; Choline; N-Acetyl-D-mannosamine; Phosphate; Acetyl-cystine-bimane; Ammonium; Adenine; D-Alanyl-D-alanine; L-Asparagine; D-Alanine; L-Glutamine; L-Serine; L-Arginine; Cys-Gly; Maltose; Maltotriose; N-Acetyl-D-glucosamine(anhydrous)N-Acetylmuramic acid; D Arabinose; Fe3+; L-Lysine; Ornithine; Potassium; L-Proline; Cellobiose; Bimane; Benzoate; Calcium; Cellulose (n=6 repeating units); Cellulose (n=4 repeating units); Citrate; Magnesium; Mn2+; Co2+; Zinc; Formate; CO2; Cu2+; O2; L-Glutamate; Deoxyribose; D-Galacturonate; Ethanolamine; Ethanesulfonate; Fe2+; Glycerophosphoglycerol; D-Galactose; D-Galactarate; Galactomannan(n=4 repeat units mannose, alpha-1,4 man); Galactomannan (n=600 repeat units mannose, alpha-1,4 man); Galactomannan(n=6 repeat units mannose, alpha-1,4 man); Beta-1,3/1,4-glucan (Barley, n=6, Glc beta1->3,4 Glc); Beta-1,3/1,4-glucan (Barley, n=4, Glc beta1->3,4 Glc); D-Glutamate; Glycerol 3-phosphate; D-Glyceraldehyde; Glycine betaine; Glycerol; Guanine; Hydrogen sulfide; Protoheme; 4-Hydroxyphenylacetate; Hypoxanthine; Taurine; Indole 3 acetaldehyde; Myo-Inositol; Isethionic acid; Alpha L Arabinan; Lactose; Laminaribiose; Mannobiose (beta-1,4); Mannotriose (beta-1,4); Mannotetraose; Two linked disacharide pentapeptide murein units (uncrosslinked, middle of chain); Two disacharide linked murein units, pentapeptide crosslinked tetrapeptide (A2pm->D-ala) (middle of chain); Two disacharide linked murein units, pentapeptide corsslinked tripeptide (A2pm->A2pm) (middle of chain); Three linked disacharide pentapeptide murein units (uncrosslinked, middle of chain); Three disacharide linked murein units (pentapeptide crosslinked tetrapeptide (A2pm->D-ala) tetrapeptide corsslinked tetrapeptide (A2pm->D-ala)) (middle of chain); Melibiose; L-Methionine; Undecaprenyl-diphospho-N-acetylmuramoyl-(N-acetylglucosamine)-L-ala-D-glu-meso-2,6-diaminopimeloyl-D-ala-D-ala; Undecaprenyl diphosphate; Methanesulfonate; Nitrite; UMP; Nitrate; Undecaprenyl diphosphate galactose-rhamnose-mannose-abequose-acetyl; (R)-Pantothenate; L-Prolinylglycine; Putrescine; Sulfate; Raffinose; Spermidine; Urea; D-Ribose; L-Rhamnose; Salmochelin-S4-Fe-III; Salmochelin-S4; D-Sorbitol; Shikimate; Sulfur; Thymine; Uracil; Xylan (12 backbone units, 3 glcur side chain); Xylan (4 backbone units, 1 glcur side chain); Xylan (8 backbone units, 2 glcur side chain); Xylotriose; D-Xylose; Xylobiose.

Boundary reactions, cytosol, leaves the system: 4-Hydroxy-benzyl alcohol; Siroheme.